Flagellar assembly - Xylanimonas cellulosilytica
KEGG pathway xce02040
Organism: Xylanimonas cellulosilytica (Prokaryotes > Bacteria > Actinomycetota > Xylanimonas)
Genes are placed on KEGG's reference pathway by orthology. The organism may not use every step.
Class: Cellular Processes > Cell motility

[Genes]
- Xcel_1126: extracellular solute-binding protein family 3 [K02424]
- Xcel_1991: RNA polymerase, sigma 70 subunit, RpoD subfamily [K03086]
